Organism: Billgrantia tianxiuensis. Proteins placed by automatic annotation (unreviewed entries).

Sub-pathway: N-formimidoyl-L-glutamate from L-histidine
Step 1 of 3: histidine ammonia-lyase (EC 4.3.1.3). Genes: hutH (EKK97_11125, A0A6I6SQC4)
  L-histidine = trans-urocanate + NH4(+) [RHEA:21232]
Step 3 of 3: imidazolonepropionase (EC 3.5.2.7). Genes: hutI (EKK97_11150, A0A6I6ST70)
  4-imidazolone-5-propanoate + H2O = N-formimidoyl-L-glutamate [RHEA:23660]

Sub-pathway: L-glutamate from N-formimidoyl-L-glutamate (hydrolase route)
Step 1 of 1: formimidoylglutamase (EC 3.5.3.8). Genes: hutG (EKK97_11145, A0A6I6STJ8)
  N-formimidoyl-L-glutamate + H2O = formamide + L-glutamate [RHEA:22492]

Pathway: L-histidine degradation into L-glutamate (amino-acid degradation) in Billgrantia tianxiuensis.
